Organism: Rhizobium metallidurans. Proteins placed by automatic annotation (unreviewed entries).

Sub-pathway: GMP from guanine
Step 1 of 1: hypoxanthine phosphoribosyltransferase (EC 2.4.2.8); xanthine phosphoribosyltransferase (EC 2.4.2.22). Genes: gpt (GGQ67_001758, A0A7W6GAV0)
  GMP + diphosphate = guanine + 5-phospho-alpha-D-ribose 1-diphosphate [RHEA:25424]
  IMP + diphosphate = hypoxanthine + 5-phospho-alpha-D-ribose 1-diphosphate [RHEA:17973]
  XMP + diphosphate = xanthine + 5-phospho-alpha-D-ribose 1-diphosphate [RHEA:10800]

Pathway: GMP biosynthesis via salvage pathway (purine metabolism) in Rhizobium metallidurans.
